Organism: Couchioplanes caeruleus TL65, genome GCF_023499255.1 (Actinomycetota); 6 of 6 orthologous groups of one pathway present.

- GdhA, Glutamate dehydrogenase (COG0334; EC 1.4.1.2;EC 1.4.1.4): COUCH_RS00180 (WP_249610100.1, 360 aa), COUCH_RS15610 (WP_249612800.1, 447 aa)
- GlnA, Glutamine synthetase (COG0174; EC 6.3.1.2): COUCH_RS08395 (WP_249611503.1, 448 aa), COUCH_RS30515 (WP_249608653.1, 474 aa), COUCH_RS30565 (WP_249608663.1, 450 aa)
- GltB1, Glutamate synthase domain 1 (COG0067; EC 1.4.1.13): COUCH_RS29340 (WP_249608445.1, 1523 aa)
- GltB2, Glutamate synthase domain 2 (COG0069; EC 1.4.1.13): COUCH_RS29340 (WP_249608445.1, 1523 aa)
- GltB3, Glutamate synthase domain 3 (COG0070; EC 1.4.1.13): COUCH_RS29340 (WP_249608445.1, 1523 aa)
- GltD, NADPH-dependent glutamate synthase small chain (COG0493; EC 1.4.1.13): COUCH_RS29335 (WP_249608444.1, 492 aa)

Pathway or system: Glutamine biosynthesis.
